EMBL GEMs Caloramator australicus RC3: Alternate Carbon Metabolism
Organism: Caloramator australicus RC3
60 reactions and 53 genes.
The model file names no subsystems; reactions are grouped by the subsystem or pathway that their identifiers have in BiGG, VMH, KEGG or MetaCyc, so a group may be only a fragment of its pathway.

reaction | equation | compartment | EC | gene rule | PMID
ACACCT: Acetyl-CoA:acetoacetyl-CoA transferase | Acetoacetate + Acetyl-CoA => Acetoacetyl-CoA + Acetate | cytosol | 2.8.3.8 | WP_008908918.1 and WP_008908919.1 | -
ALCD19: Alcohol dehydrogenase (glycerol) | D-Glyceraldehyde + H+ + NADH <=> Glycerol + NAD+ | cytosol | 1.1.1.72 | WP_008908210.1 | -
GLYK: Glycerol kinase | ATP + Glycerol => ADP + Glycerol 3-phosphate + H+ | cytosol | 2.7.1.30 | WP_008907470.1 | -
G3PD2: Glycerol-3-phosphate dehydrogenase (NADP) | Glycerol 3-phosphate + NADP+ <=> Dihydroxyacetone phosphate + H+ + NADPH | cytosol | 1.1.1.94 | WP_008908649.1 | -
TGBPA: Tagatose-bisphosphate aldolase | D-Tagatose 1,6-biphosphate <=> Dihydroxyacetone phosphate + Glyceraldehyde 3-phosphate | cytosol | 4.1.2.40 | - | -
ALCD4: Alcohol dehydrogenase (butanol) | NAD+ + Butanol <=> Butanal + H+ + NADH | cytosol | 1.1.1, 1.1.1.- | WP_008907976.1 or WP_008908210.1 | -
ALLTAMH: Allantoate amidohydrolase | Allantoate + 2 H+ + 2 H2O => CO2 + 2 Ammonium + (-)-Ureidoglycolate | cytosol | 3.5.3.9 | - | -
AMANK: N-acetyl-D-mannosamine kinase | N-Acetyl-D-mannosamine + ATP => N-Acetyl-D-mannosamine 6-phosphate + ADP + H+ | cytosol | 2.7.1.60 | - | -
AMANAPEr: N-acetylmannosamine 6-phosphate epimerase | N-Acetyl-D-mannosamine 6-phosphate <=> N-Acetyl-D-glucosamine 6-phosphate | cytosol | 5.1.3.9 | - | -
AGDC: N-acetylglucosamine-6-phosphate deacetylase | N-Acetyl-D-glucosamine 6-phosphate + H2O => Acetate + D-Glucosamine 6-phosphate | cytosol | 3.5.1.25 | WP_008907491.1 | -
G6PDA: Glucosamine-6-phosphate deaminase | D-Glucosamine 6-phosphate + H2O => D-Fructose 6-phosphate + Ammonium | cytosol | 3.5.99.6 | WP_008907497.1 | -
MAN6PI: Mannose-6-phosphate isomerase | D-Mannose 6-phosphate <=> D-Fructose 6-phosphate | cytosol | 5.3.1.8 | WP_040305693.1 | -
ARABDI: L-fucose isomerase | D Arabinose <=> D-Ribulose | cytosol | 5.3.1.3 | WP_008907913.1 | -
ARAI: L-arabinose isomerase | L-Arabinose <=> L-Ribulose | cytosol | 5.3.1.4 | - | -
RBK_L1: L-ribulokinase (L-ribulose) | ATP + L-Ribulose => ADP + H+ + L-Ribulose 5-phosphate | cytosol | 2.7.1.16 | - | -
RBP4E: L-ribulose-phosphate 4-epimerase | L-Ribulose 5-phosphate <=> D-Xylulose 5-phosphate | cytosol | 5.1.3.4 | WP_008909362.1 | -
ARGDr: Arginine deiminase | L-Arginine + H2O => L-Citrulline + Ammonium | cytosol | 3.5.3.6 | WP_008907964.1 | -
BUTCT: Acetyl-CoA:butyrate-CoA transferase | Acetyl-CoA + Butyrate (n-C4:0) => Acetate + Butanoyl-CoA | cytosol | 2.8.3.8 | WP_008908918.1 and WP_008908919.1 | -
FAO4: Fatty acid oxidation (Butanoyl-CoA ) | Butanoyl-CoA + FAD + H2O + NAD+ => Acetoacetyl-CoA + FADH2 + H+ + NADH | cytosol | - | - | -
CDGUNPD: 3,5-cyclic-nucleotide phosphodiesterase | H2O + Cyclic diguanosine monophosphate => H+ + 5-Phosphoguanylyl(3->5)guanosine | cytosol | - | WP_008907481.1 or WP_008908319.1 or WP_008908431.1 or WP_008908544.1 or WP_008908645.1 or WP_008909172.1 or WP_051004414.1 | -
DRBK: Deoxyribokinase | ATP + Deoxyribose => 2-Deoxy-D-ribose 5-phosphate + ADP + H+ | cytosol | 2.7.1.15 | WP_008907781.1 | -
DRPA: Deoxyribose-phosphate aldolase | 2-Deoxy-D-ribose 5-phosphate => Acetaldehyde + Glyceraldehyde 3-phosphate | cytosol | 4.1.2.4 | WP_008908620.1 | -
PPM2: Phosphopentomutase 2 (deoxyribose) | 2-Deoxy-D-ribose 1-phosphate <=> 2-Deoxy-D-ribose 5-phosphate | cytosol | 5.4.2.7 | WP_008909671.1 | -
FRUK: Fructose-1-phosphate kinase | ATP + D-Fructose 1-phosphate => ADP + D-Fructose 1,6-bisphosphate + H+ | cytosol | 2.7.1.56 | WP_008907860.1 | -
GALS3: A-galactosidase (melibiose) | H2O + Melibiose => D-Galactose + D-Glucose | cytosol | 3.2.1.22 | WP_008907525.1 or WP_008907947.1 or WP_008907969.1 | -
GALKr: Galactokinase | ATP + D-Galactose <=> ADP + Alpha-D-Galactose 1-phosphate + H+ | cytosol | 2.7.1.6 | WP_008907955.1 | -
XYLI2: Xylose isomerase | D-Glucose <=> D-Fructose | cytosol | 5.3.1.5 | WP_008907517.1 | -
HEX7: Hexokinase (D-fructose:ATP) | ATP + D-Fructose => ADP + D-Fructose 6-phosphate + H+ | cytosol | 2.7.1.4 | WP_008908683.1 | -
GNK: Gluconokinase | ATP + D-Gluconate => 6-Phospho-D-gluconate + ADP + H+ | cytosol | 2.7.1.12 | WP_083852794.1 | -
HADPCOADH3: 3-hydroxyadipyl-CoA dehydrogenase (NAD+) | (3S)-3-Hydroxyadipyl-CoA + NAD+ <=> H+ + NADH + 3-Oxoadipyl-CoA | cytosol | 1.1.1.35 | - | -
HPYRRx: Hydroxypyruvate reductase (NADH) | H+ + Hydroxypyruvate + NADH => (R)-Glycerate + NAD+ | cytosol | 1.1.1.81 | WP_008907640.1 or WP_008909405.1 | -
HPYRRy: Hydroxypyruvate reductase (NADPH) | H+ + Hydroxypyruvate + NADPH => (R)-Glycerate + NADP+ | cytosol | 1.1.1.81 | WP_008907640.1 | -
HXCT: Acetyl-CoA:hexanoate-CoA transferase | Acetyl-CoA + Hexanoate (n-C6:0) => Acetate + Hexanoyl-CoA (n-C6:0CoA) | cytosol | 2.8.3.8 | WP_008908918.1 and WP_008908919.1 | -
INOSR: Ketoinositol reductase | Myo-Inositol + NADP+ <=> H+ + NADPH + 2-Inosose | cytosol | - | WP_008908470.1 | -
LACZ: B-galactosidase | H2O + Lactose => D-Galactose + D-Glucose | cytosol | 3.2.1.23 | WP_008907948.1 or WP_008907950.1 | -
MLTG5: Maltodextrin glucosidase (maltoheptaose) | H2O + Maltoheptaose => D-Glucose + Maltohexaose | cytosol | 3.2.1.20 | WP_008907525.1 or WP_008907969.1 or WP_008908457.1 or WP_008909223.1 | -
MLTG4: Maltodextrin glucosidase (maltohexaose) | H2O + Maltohexaose => D-Glucose + Maltopentaose | cytosol | 3.2.1.20 | WP_008907525.1 or WP_008907969.1 or WP_008908457.1 or WP_008909223.1 | -
MLTG3: Maltodextrin glucosidase (maltopentaose) | H2O + Maltopentaose => D-Glucose + Maltotetraose | cytosol | 3.2.1.74 | WP_008907525.1 or WP_008907969.1 or WP_008908457.1 or WP_008909223.1 | -
MLTG2: Maltodextrin glucosidase (maltotetraose) | H2O + Maltotetraose => D-Glucose + Maltotriose | cytosol | - | WP_008907525.1 or WP_008907969.1 or WP_008908457.1 or WP_008909223.1 | -
MLTG1: Maltodextrin glucosidase (maltotriose) | H2O + Maltotriose => D-Glucose + Maltose | cytosol | 3.2.1.20 | WP_008907525.1 or WP_008907969.1 or WP_008908457.1 or WP_008909223.1 | -
MTI: Maltose trehalose isomerase | Trehalose <=> Maltose | cytosol | 5.4.99.16 | WP_008908472.1 | -
OBTFL: 2-Oxobutanoate formate lyase | 2-Oxobutanoate + CoA => Formate + Propanoyl-CoA | cytosol | 2.3.1.54 | WP_008907458.1 and WP_008907459.1 | -
POR3b: Pyruvate synthase | 2-Oxobutanoate + CoA + Ferredoxin (oxidized form 4:2) <=> CO2 + H+ + Propanoyl-CoA + Ferredoxin (reduced form 4:2) | cytosol | - | - | -
PTA2: Phosphate acetyltransferase | Phosphate + Propanoyl-CoA => CoA + Propanoyl phosphate | cytosol | 2.3.1.8 | WP_008907701.1 | -
PPAKr: Propionate kinase | ADP + Propanoyl phosphate <=> ATP + Propionate (n-C3:0) | cytosol | 2.7.2.15 | WP_008907702.1 | -
ACCOAL: Acetate-CoA ligase (ADP-forming) | ATP + CoA + Propionate (n-C3:0) => ADP + Phosphate + Propanoyl-CoA | cytosol | 6.2.1.13 | - | -
PFK_2: Phosphofructokinase | ATP + D-Tagatose 6-phosphate => ADP + H+ + D-Tagatose 1,6-biphosphate | cytosol | 2.7.1.56 | WP_008907860.1 or WP_008908833.1 | -
PGLYCP: Phosphoglycolate phosphatase | 2-Phosphoglycolate + H2O => Glycolate + Phosphate | cytosol | 3.1.3.18 | WP_008908466.1 or WP_008908990.1 | -
GLYCTO3: Glycolate oxidase | Glycolate + Menaquinone 8 => Glyoxylate + Menaquinol 8 | cytosol | - | - | -
PGMT: Phosphoglucomutase | D-Glucose 1-phosphate <=> D-Glucose 6-phosphate | cytosol | 5.4.2.5 | WP_008908247.1 or WP_008908417.1 | -
TRE6PS: Alpha,alpha-trehalose-phosphate synthase (UDP-forming) | D-Glucose 6-phosphate + UDPglucose => H+ + Alpha,alpha'-Trehalose 6-phosphate + UDP | cytosol | 2.4.1.15 | - | -
TRE6PH: Trehalose-6-phosphate hydrolase | H2O + Alpha,alpha'-Trehalose 6-phosphate => D-Glucose 6-phosphate + D-Glucose | cytosol | 3.2.1.93 | WP_008908457.1 | -
PMANM: Phosphomannomutase | D-Mannose 1-phosphate <=> D-Mannose 6-phosphate | cytosol | 5.4.2.8 | WP_008908900.1 or WP_008909552.1 | -
PPM: Phosphopentomutase | Alpha-D-Ribose 1-phosphate <=> Alpha-D-Ribose 5-phosphate | cytosol | 5.4.2, 5.4.2.2, 5.4.2.7 | WP_008909671.1 | -
RBK: Ribokinase | ATP + D-Ribose => ADP + H+ + Alpha-D-Ribose 5-phosphate | cytosol | 2.7.1.15 | WP_008907781.1 | -
SUCR: Sucrose hydrolyzing enzyme | H2O + Sucrose => D-Fructose + D-Glucose | cytosol | 3.2.1.48 | WP_008908457.1 | -
TREHpp: Alpha,alpha-trehalase (periplasm) | H2O + Trehalose => 2 D-Glucose | periplasm | 3.2.1.28 | - | -
UDPG4E: UDPglucose 4-epimerase | UDPglucose <=> UDPgalactose | cytosol | 5.1.3.2 | WP_008907415.1 or WP_008909546.1 or WP_008909618.1 | -
XYLI1: Xylose isomerase | D-Xylose <=> D-Xylulose | cytosol | 5.3.1.5 | WP_008907517.1 | -
XYLK: Xylulokinase | ATP + D-Xylulose => ADP + H+ + D-Xylulose 5-phosphate | cytosol | 2.7.1.17 | WP_008907516.1 | -